Pathway: Tyrosine metabolism - Candidatus Kaistella beijingensis
KEGG pathway kbe00350
Organism: Candidatus Kaistella beijingensis (Prokaryotes > Bacteria > Bacteroidota > Kaistella)
Derived from the reference map by orthology, which does not show that the pathway is active here.
Class: Metabolism > Amino acid metabolism

[Tyrosine degradation, tyrosine => homogentisate (module M00044, partly present)]
(1) L-Tyrosine <=> 3-(4-Hydroxyphenyl)pyruvate. L-Tyrosine + 2-Oxoglutarate <=> 3-(4-Hydroxyphenyl)pyruvate + L-Glutamate (R00734, EC 2.6.1.1, 2.6.1.9). Catalysed by aspartate aminotransferase: J4771_00420, J4771_02285, J4771_11485; histidinol-phosphate aminotransferase: hisC (J4771_04650).
(2) 3-(4-Hydroxyphenyl)pyruvate => Homogentisate. 3-(4-Hydroxyphenyl)pyruvate + Oxygen <=> Homogentisate + CO2 (R02521, EC 1.13.11.27). Catalysed by 4-hydroxyphenylpyruvate dioxygenase: hppD (J4771_12025).
(3) Homogentisate => 4-Maleylacetoacetate. Homogentisate + Oxygen <=> 4-Maleylacetoacetate (R02519, EC 1.13.11.5). Catalysed by homogentisate 1,2-dioxygenase: J4771_12040.
(4) 4-Maleylacetoacetate => 4-Fumarylacetoacetate. Reaction R03181. No gene is listed for this step.
(5) 4-Fumarylacetoacetate => Acetoacetate + Fumarate. Acetoacetate + Fumarate <=> 4-Fumarylacetoacetate + H2O (R01364, EC 3.7.1.2). Catalysed by fumarylacetoacetase: fahA (J4771_12015).

[Further reactions]
* Succinate semialdehyde => Succinate. Succinate semialdehyde + NAD+ + H2O <=> Succinate + NADH + H+ (R00713, EC 1.2.1.16). Catalysed by succinate-semialdehyde dehydrogenase / glutarate-semialdehyde dehydrogenase: J4771_05590.
* Succinate semialdehyde => Succinate. Succinate semialdehyde + NADP+ + H2O <=> Succinate + NADPH + H+ (R00714, EC 1.2.1.16, 1.2.1.79). Catalysed by succinate-semialdehyde dehydrogenase / glutarate-semialdehyde dehydrogenase: J4771_05590.
